D-tagatose 6-phosphate degradation in Granulosicoccus antarcticus IMCC3135

Class: Carbohydrate metabolism. Proteins placed by automatic annotation (unreviewed entries).

Other members. Genes: gatZ (IMCC3135_18215, A0A2Z2NQP8)
